Non-homologous end-joining - Xylanimonas protaetiae
KEGG pathway xya03450
Organism: Xylanimonas protaetiae (Prokaryotes > Bacteria > Actinomycetota > Xylanimonas)
The steps and any description are KEGG's general ones. This genome's genes are matched to them by orthology.
Class: Genetic Information Processing > Replication and repair

Nonhomologous end joining (NHEJ) eliminates DNA double-strand breaks (DSBs) by direct ligation. NHEJ involves binding of the KU heterodimer to double-stranded DNA ends, recruitment of DNA-PKcs (MRX complex in yeast), processing of ends, and recruitment of the DNA ligase IV (LIG4)-XRCC4 complex, which brings about ligation. A recent study shows that bacteria accomplish NHEJ using just two proteins (Ku and DNA ligase), whereas eukaryotes require many factors. NHEJ repairs DSBs at all stages of the cell cycle, bringing about the ligation of two DNA DSBs without the need for sequence homology, and so is error-prone.

Genes:
* ET471_17025: Ku protein [K10979]
* ET471_17040: ATP-dependent DNA ligase [K01971; EC 6.5.1.1]
